# Steroid degradation - Xenorhabdus poinarii
KEGG pathway xpo00984
Organism: Xenorhabdus poinarii (Prokaryotes > Bacteria > Enterobacteria > Xenorhabdus)
Genes are placed on KEGG's reference pathway by orthology. The organism may not use every step.
Class: Metabolism > Xenobiotics biodegradation and metabolism

Reactions:
  3-[(3aS,4S,5R,7aS)-5-Hydroxy-7a-methyl-1-oxooctahydro-1H-inden-4-yl]-3-oxopropanoyl-CoA => Acetyl-CoA + (3aS,4S,5R,7aS)-5-Hydroxy-7a-methyl-1-oxooctahydro-1H-indene-4-carboxyl-CoA. 3-[(3aS,4S,5R,7aS)-5-Hydroxy-7a-methyl-1-oxooctahydro-1H-inden-4-yl]-3-oxopropanoyl-CoA + CoA <=> (3aS,4S,5R,7aS)-5-Hydroxy-7a-methyl-1-oxooctahydro-1H-indene-4-carboxyl-CoA + Acetyl-CoA (R13479, EC 2.3.1.16). Catalysed by acetyl-CoA acyltransferase: fadI (XPG1_1169), fadA (XPG1_3064).
  9-Carboxy-6-methyl-3,7-dioxononanoyl-CoA => Acetyl-CoA + 7-Carboxy-4-methyl-5-oxoheptanoyl-CoA. 9-Carboxy-6-methyl-3,7-dioxononanoyl-CoA + CoA <=> 7-Carboxy-4-methyl-5-oxoheptanoyl-CoA + Acetyl-CoA (R13483, EC 2.3.1.16). Catalysed by acetyl-CoA acyltransferase: fadI, fadA.
  3,24-Dioxocholest-4-en-26-oyl-CoA => Propanoyl-CoA + 3-Oxochol-4-en-24-oyl-CoA. 3,24-Dioxocholest-4-en-26-oyl-CoA + CoA <=> 3-Oxochol-4-en-24-oyl-CoA + Propanoyl-CoA (R13467, EC 2.3.1.16). Catalysed by acetyl-CoA acyltransferase: fadI, fadA.
  3,22-Dioxochol-4-en-24-oyl-CoA => Acetyl-CoA + 3-Oxopregnene-20-carboxyl-CoA. 3,22-Dioxochol-4-en-24-oyl-CoA + CoA <=> 3-Oxopregnene-20-carboxyl-CoA + Acetyl-CoA (R13471, EC 2.3.1.16). Catalysed by acetyl-CoA acyltransferase: fadI, fadA.
